EMBL GEMs Virgibacillus dakarensis Marseille P3469: Methylglyoxal Metabolism
Organism: Virgibacillus dakarensis Marseille P3469
4 reactions and 6 genes.
The model file names no subsystems; reactions are grouped by the subsystem or pathway that their identifiers have in BiGG, VMH, KEGG or MetaCyc, so a group may be only a fragment of its pathway.

- H2O + (R)-S-Lactoylglutathione => Reduced glutathione + H+ + D-Lactate in the cytosol. Hydroxyacylglutathione hydrolase (EC 3.1.2.6), encoded by WP_088049756.1 or WP_088050632.1.
- Dihydroxyacetone phosphate => Methylglyoxal + Phosphate in the cytosol. Methylglyoxal synthase (EC 4.2.3.3), encoded by WP_088050441.1 or WP_088053293.1 (can also be spontaneous).
- H+ + Methylglyoxal + Nicotinamide adenine dinucleotide phosphate - reduced => Acetol + Nicotinamide adenine dinucleotide phosphate in the cytosol. Aldose reductase (methylglyoxal) (EC 1.1.1.-), encoded by WP_088051149.1.
- H+ + Methylglyoxal + Nicotinamide adenine dinucleotide - reduced => D-Lactaldehyde + Nicotinamide adenine dinucleotide in the cytosol. D-Lactaldehyde:NAD+ 1-oxidoreductase (EC 1.1.1.79), encoded by WP_088052876.1.

Genes: WP_088051149.1, WP_088049756.1, WP_088050632.1, WP_088052876.1, WP_088050441.1, WP_088053293.1